Organism: Manihot esculenta
Source: MapMan bin assignment (MapMan store resource 540)

Genes assigned to this bin (1):
- LOC110625739 (ABC transporter B family member 19)

MapMan bin: External stimuli response > symbiont > solute transport > ABC-B-type transporter (AMN3)
Identifier: 26.10.4.4
Parent bin: External stimuli response > symbiont > solute transport
